One subsystem of 2763644.3 (emmamglass/ProbioticsAndWomensHealth), a genome-scale metabolic model of Zhenpiania hominis: 4 reactions and 4 genes.
The model file names no subsystems; reactions are grouped by the subsystem or pathway that their identifiers have in BiGG, VMH, KEGG or MetaCyc, so a group may be only a fragment of its pathway.
Identifiers like hcs:FF32_02025 are KEGG genes, often of other species, which seem to stand in for this genome's matching genes.

1. 4-Glutathionyl Cyclophosphamide Hydrolase, EC 2.5.1.18
   Aldophosphamide + GSH <-> 4-Glutathionyl cyclophosphamide + H2O  (cytosol)
   Genes: hcs:FF32_02025

2. 2-phenyl-1,3-propanediol monocarbamate:NAD+ oxidoreductase, EC 1.1.1.1
   2-Phenyl-1,3-propanediol monocarbamate + NAD <-> 3-Carbamoyl-2-phenylpropionaldehyde + NADH + H+  (cytosol)
   Genes: mmw:Mmwyl1_2290 or mas:Mahau_2786 or bfr:BF1290

3. 4-hydroxy-5-phenyltetrahydro-1,3-oxazin-2-one:NAD+ oxidoreductase, EC 1.1.1.1
   4-Hydroxy-5-phenyltetrahydro-1,3-oxazin-2-one + NAD -> 5-Phenyl-1,3-oxazinane-2,4-dione + NADH + H+  (cytosol)
   Genes: mmw:Mmwyl1_2290 or mas:Mahau_2786 or bfr:BF1290

4. alcophosphamide:NAD+ oxidoreductase, EC 1.1.1.1
   NADH + H+ + Aldophosphamide <-> Alcophosphamide + NAD  (cytosol)
   Genes: mmw:Mmwyl1_2290 or mas:Mahau_2786 or bfr:BF1290

Genes: hcs:FF32_02025, mmw:Mmwyl1_2290, mas:Mahau_2786, bfr:BF1290

Subsystem: Drug metabolism - cytochrome P450